AGORA2 Roseburia faecis M72: Galactose metabolism
Organism: Roseburia faecis M72
6 reactions and 13 genes.

1. Galactitol-1-phosphate dehydrogenase (GLTPD), EC 1.1.1.251
   Galactitol 1-phosphate + NAD+ <=> H+ + NADH + D-Tagatose 6-phosphate  (cytosol)
   Genes: M72_RS01845

2. b-galactosidase (LACZ), EC 3.2.1.23
   H2O + Lactose => D-Galactose + D-glucose  (cytosol)
   Genes: M72_RS14300 or (M72_RS06920 or M72_RS06695 or M72_RS06500 or M72_RS04465) or M72_RS14305

3. Galactokinase (GALK), EC 2.7.1.6
   ATP + D-Galactose => ADP + D-galactopyranose 1-phosphate + H+  (cytosol)
   Genes: M72_RS13525

4. Galactose-1-Phosphate Uridylyltransferase (GALT), EC 2.7.7.10, 2.7.7.64
   D-galactopyranose 1-phosphate + H+ + UTP <=> Diphosphate + UDP-D-galactose(2-)  (cytosol)
   Genes: M72_RS13520

5. UDPglucose 4-Epimerase (UDPG4E), EC 5.1.3.2
   UDPglucose <=> UDP-D-galactose(2-)  (cytosol)
   Genes: M72_RS08485 or M72_RS16415 or M72_RS06360 or M72_RS09275

6. UDPglucose-Hexose-1-Phosphate Uridylyltransferase (UGLT), EC 2.7.7.12
   D-galactopyranose 1-phosphate + UDPglucose <=> D-Glucose 1-phosphate + UDP-D-galactose(2-)  (cytosol)